D-erythroascorbate biosynthesis in Coprinellus micaceus

Class: Cofactor biosynthesis. Proteins placed by automatic annotation (unreviewed entries).

Other members. Genes: FA13DRAFT_1741013 (A0A4Y7SLH3)
